Fatty acid beta-oxidation in Sphingobium indicum BiD32

Class: Lipid metabolism. Proteins placed by automatic annotation (unreviewed entries).

Member: 3-hydroxyacyl-CoA dehydrogenase (EC 1.1.1.35). Genes: EBBID32_1370 (N1MGB7), EBBID32_1670 (N1MGD8), EBBID32_38080 (N1MUY8), EBBID32_41980 (N1MX37)
  a (3S)-3-hydroxyacyl-CoA + NAD(+) = a 3-oxoacyl-CoA + NADH + H(+) [RHEA:22432]
